Pathway: Ribosome - Mycoplasma phocoenae
KEGG pathway mphe03010
Organism: Mycoplasma phocoenae (Prokaryotes > Bacteria > Mycoplasmatota > Mycoplasma)
Genes are placed on KEGG's reference pathway by orthology. The organism may not use every step.
Only part of this genome's gene assignments is listed here.
Class: Genetic Information Processing > Translation

[Genes]
  HGG69_02410: 16S ribosomal RNA [K01977]
  rplK (HGG69_00045): large subunit ribosomal protein L11 [K02867]
  rplM (HGG69_02220): large subunit ribosomal protein L13 [K02871]
  rplN (HGG69_02340): large subunit ribosomal protein L14 [K02874]
  rplO (HGG69_02300): large subunit ribosomal protein L15 [K02876]
  rplP (HGG69_02355): large subunit ribosomal protein L16 [K02878]
  rplQ (HGG69_02255): large subunit ribosomal protein L17 [K02879]
  rplS (HGG69_01705): large subunit ribosomal protein L19 [K02884]
  rplT (HGG69_02515): large subunit ribosomal protein L20 [K02887]
  rplU (HGG69_01795): large subunit ribosomal protein L21 [K02888]
  rplV (HGG69_02365): large subunit ribosomal protein L22 [K02890]
  rplW (HGG69_02380): large subunit ribosomal protein L23 [K02892]
  rpmA (HGG69_01790): large subunit ribosomal protein L27 [K02899]
  rpmC (HGG69_02350): large subunit ribosomal protein L29 [K02904]
  rplC (HGG69_02390): large subunit ribosomal protein L3 [K02906]
  rpmE (HGG69_01250): large subunit ribosomal protein L31 [K02909]
  rpmF (HGG69_02250): large subunit ribosomal protein L32 [K02911]
  rpmG (HGG69_00980): large subunit ribosomal protein L33 [K02913]
  rpmG (HGG69_01970): large subunit ribosomal protein L33 [K02913]
  rpmH (HGG69_02805): large subunit ribosomal protein L34 [K02914]
  rpmI (HGG69_02520): large subunit ribosomal protein L35 [K02916]
  rpmJ (HGG69_02275): large subunit ribosomal protein L36 [K02919]
  rplD (HGG69_02385): large subunit ribosomal protein L4 [K02926]
  rplE (HGG69_02330): large subunit ribosomal protein L5 [K02931]
  rplF (HGG69_02315): large subunit ribosomal protein L6 [K02933]
  rplL (HGG69_02155): large subunit ribosomal protein L7/L12 [K02935]
  rplI (HGG69_00465): large subunit ribosomal protein L9 [K02939]
  rpsJ (HGG69_02395): small subunit ribosomal protein S10 [K02946]
  rpsK (HGG69_02265): small subunit ribosomal protein S11 [K02948]
  rpsM (HGG69_02270): small subunit ribosomal protein S13 [K02952]
  rpsO (HGG69_02615): small subunit ribosomal protein S15 [K02956]
  rpsP (HGG69_01695): small subunit ribosomal protein S16 [K02959]
  rpsQ (HGG69_02345): small subunit ribosomal protein S17 [K02961]
  rpsS (HGG69_02370): small subunit ribosomal protein S19 [K02965]
  rpsB (HGG69_01825): small subunit ribosomal protein S2 [K02967]
  HGG69_02500: 30S ribosomal protein S20 [K02968]
  rpsC (HGG69_02360): small subunit ribosomal protein S3 [K02982]
  rpsD (HGG69_02650): small subunit ribosomal protein S4 [K02986]
  rpsE (HGG69_02305): small subunit ribosomal protein S5 [K02988]
  rpsF (HGG69_00490): small subunit ribosomal protein S6 [K02990]
  rpsG (HGG69_03075): small subunit ribosomal protein S7 [K02992]
  rpsH (HGG69_02320): small subunit ribosomal protein S8 [K02994]
  rpsI (HGG69_02215): small subunit ribosomal protein S9 [K02996]
